MapMan bin: Protein modification > glycosylation > N-linked glycosylation > oligosaccharyl transferase (OST) complex > component OST1
Species: Lonicera japonica
Database: MapMan bin assignment (PLAZA 5.0)
Identifier: 18.1.1.5.1
Parent bin: Protein modification > glycosylation > N-linked glycosylation > oligosaccharyl transferase (OST) complex

Genes assigned to this bin (2):
- Lj4C6T3
- Lj8C595G4
